IMP biosynthesis via salvage pathway in Petrotoga mexicana DSM 14811

Class: Purine metabolism. Proteins placed by automatic annotation (unreviewed entries).

Sub-pathway: IMP from hypoxanthine
Step 1 of 1: hypoxanthine phosphoribosyltransferase (EC 2.4.2.8). Genes: X927_05895 (A0A2K1P954)
  GMP + diphosphate = guanine + 5-phospho-alpha-D-ribose 1-diphosphate [RHEA:25424]
  IMP + diphosphate = hypoxanthine + 5-phospho-alpha-D-ribose 1-diphosphate [RHEA:17973]
